MapMan bin: Cell wall organisation > cellulose > cellulose synthase complex (CSC) > secondary cell wall CSC > regulatory protein (TED)
Species: Pisum sativum
Database: MapMan bin assignment (PLAZA 5.0)
Identifier: 21.1.1.5.1
Parent bin: Cell wall organisation > cellulose > cellulose synthase complex (CSC) > secondary cell wall CSC

Genes assigned to this bin (3):
- Psat6g033800
- Psat6g033720
- Psat6g039960
